TCA cycle in Aminobacterium colombiense DSM 12261

Genome GCF_000025885.1 (Synergistota); 7 of 16 orthologous groups present.

- LeuB, Isocitrate dehydrogenase (COG0473; EC 1.1.1.42): AMICO_RS00470 (WP_013047512.1, 377 aa), AMICO_RS06630 (WP_013048683.1, 331 aa)
  D-threo-isocitrate + NADP(+) = 2-oxoglutarate + CO2 + NADPH
- SucD, Succinyl-CoA synthetase, alpha subunit (COG0074; EC 6.2.1.5): AMICO_RS02590 (WP_013047919.1, 288 aa)
  succinate + ATP + CoA = succinyl-CoA + ADP + phosphate
- SucC, Succinyl-CoA synthetase, beta subunit (COG0045; EC 6.2.1.5): AMICO_RS02585 (WP_013047918.1, 377 aa)
  succinate + ATP + CoA = succinyl-CoA + ADP + phosphate
- TtdA, Fumarate hydratase class I, N-terminal domain (COG1951; EC 4.2.1.2): AMICO_RS00640 (WP_013047547.1, 296 aa)
  (S)-malate = fumarate + H2O
- FumA, Fumarate hydratase class I, C-terminal domain (COG1838; EC 4.2.1.2): AMICO_RS00645 (WP_013047548.1, 195 aa)
  (S)-malate = fumarate + H2O
- FumC, Fumarase hydratase, class II (COG0114; EC 4.2.1.2): AMICO_RS00650 (WP_013047549.1, 465 aa)
  (S)-malate = fumarate + H2O
- AllD, Malate dehydrogenase (COG2055; EC 1.1.1.37): AMICO_RS06750 (WP_244392390.1, 361 aa), AMICO_RS08480 (WP_013049041.1, 364 aa)
  (S)-malate + NAD(+) = oxaloacetate + NADH + H(+)
Not found in this genome: GltA (COG0372), AcnA (COG1048), AcnB (COG1049), Icd (COG0538), IcdM (COG2838), SucA (COG0567), SdhA (COG1053), SdhB/FrdB (COG0479), Mdh (COG0039)
